# Nucleotide metabolism > pyrimidines > catabolism > dihydopyrimidine aminohydrolase (PYD2)

Organism: Secale cereale
Source: MapMan bin assignment (PLAZA 5.0)

Genes assigned to this bin (1):
- GWHGASIY016314

Identifier: 6.2.4.4
Parent bin: Nucleotide metabolism > pyrimidines > catabolism
